# Cysteine and methionine metabolism - Roseovarius pelagicus
KEGG pathway rpel00270
Organism: Roseovarius pelagicus (Prokaryotes > Bacteria > Alphaproteobacteria > Roseovarius)
The steps and any description are KEGG's general ones. This genome's genes are matched to them by orthology.
Class: Metabolism > Amino acid metabolism

## Methionine biosynthesis, aspartate => homoserine => methionine (module M00017, complete in this genome)
(1) L-Aspartate => 4-Phospho-L-aspartate. ATP + L-Aspartate <=> ADP + 4-Phospho-L-aspartate (R00480, EC 2.7.2.4). Catalysed by aspartate kinase: N7U68_18065.
(2) 4-Phospho-L-aspartate => L-Aspartate 4-semialdehyde. L-Aspartate 4-semialdehyde + Orthophosphate + NADP+ <=> 4-Phospho-L-aspartate + NADPH + H+ (R02291, EC 1.2.1.11). Catalysed by aspartate-semialdehyde dehydrogenase: N7U68_16365.
(3) L-Aspartate 4-semialdehyde <=> L-Homoserine. L-Homoserine + NAD+ <=> L-Aspartate 4-semialdehyde + NADH + H+ (R01773, EC 1.1.1.3). Catalysed by homoserine dehydrogenase: N7U68_17595. Alternatively: L-Homoserine + NADP+ <=> L-Aspartate 4-semialdehyde + NADPH + H+ (R01775, EC 1.1.1.3). Catalysed by homoserine dehydrogenase: N7U68_17595.
(4) L-Homoserine <=> O-Succinyl-L-homoserine. Succinyl-CoA + L-Homoserine <=> CoA + O-Succinyl-L-homoserine (R01777, EC 2.3.1.46). Catalysed by homoserine O-acetyltransferase/O-succinyltransferase: N7U68_17455; homoserine O-succinyltransferase/O-acetyltransferase: metA (N7U68_03195).
(5) O-Succinyl-L-homoserine => L-Cystathionine. O-Succinyl-L-homoserine + L-Cysteine <=> L-Cystathionine + Succinate (R03260, EC 2.5.1.48). Catalysed by cystathionine gamma-synthase: N7U68_10540.
(6) From the product of step 3: L-Homoserine => O-Phospho-L-homoserine. Reaction R01771. No gene is listed for this step.
(7) O-Phospho-L-homoserine => L-Cystathionine. Reaction R13363. No gene is listed for this step.
(8) L-Cystathionine => L-Homocysteine. L-Cystathionine + H2O <=> L-Homocysteine + Ammonia + Pyruvate (R01286, EC 4.4.1.13). Catalysed by cysteine-S-conjugate beta-lyase: N7U68_07685.
(9) L-Homocysteine => L-Methionine. 5-Methyltetrahydrofolate + L-Homocysteine <=> Tetrahydrofolate + L-Methionine (R00946, EC 2.1.1.13). Catalysed by 5-methyltetrahydrofolate--homocysteine methyltransferase: bmt (N7U68_01610), N7U68_04375.

## Cysteine biosynthesis, serine => cysteine (module M00021, complete in this genome)
(1) L-Serine <=> O-Acetyl-L-serine. L-Serine + Acetyl-CoA <=> O-Acetyl-L-serine + CoA (R00586, EC 2.3.1.30). Catalysed by serine O-acetyltransferase: cysE (N7U68_10910).
(2) O-Acetyl-L-serine + Hydrogen sulfide => L-Cysteine. O-Acetyl-L-serine + Hydrogen sulfide <=> L-Cysteine + Acetate (R00897, EC 2.5.1.47). Catalysed by cysteine synthase: N7U68_11185, N7U68_13495, N7U68_19070.

## Methionine degradation (module M00035, partly present)
(1) L-Methionine => S-Adenosyl-L-methionine. Orthophosphate + Diphosphate + S-Adenosyl-L-methionine <=> ATP + L-Methionine + H2O (R00177, EC 2.5.1.6). Catalysed by S-adenosylmethionine synthetase: metK (N7U68_19700).
(2) S-Adenosyl-L-methionine => S-Adenosyl-L-homocysteine. S-Adenosyl-L-methionine + DNA cytosine <=> S-Adenosyl-L-homocysteine + 5-Methylcytosine in DNA (R04858, EC 2.1.1.37). Catalysed by DNA (cytosine-5)-methyltransferase 1: N7U68_13295.
(3) S-Adenosyl-L-homocysteine => L-Homocysteine. S-Adenosyl-L-homocysteine + H2O <=> Adenosine + L-Homocysteine (R00192, EC 3.13.2.1). Catalysed by adenosylhomocysteinase: ahcY (N7U68_12035).
(4) L-Serine + L-Homocysteine => L-Cystathionine. Reaction R01290. No gene is listed for this step.

## Further reactions
- 5'-Methylthioadenosine => S-Methyl-5-thio-D-ribose 1-phosphate. 5'-Methylthioadenosine + Orthophosphate <=> Adenine + S-Methyl-5-thio-D-ribose 1-phosphate (R01402, EC 2.4.2.28). Catalysed by 5'-methylthioadenosine phosphorylase: N7U68_18030; purine-nucleoside/S-methyl-5'-thioadenosine phosphorylase / adenosine deaminase: pgeF (N7U68_13675).
- Methanethiol => L-Methionine. O-Acetyl-L-homoserine + Methanethiol <=> L-Methionine + Acetate (R00651, EC 2.5.1.49). Catalysed by O-acetylhomoserine (thiol)-lyase: N7U68_05760.
- L-Homoserine => O-Acetyl-L-homoserine. Acetyl-CoA + L-Homoserine <=> CoA + O-Acetyl-L-homoserine (R01776, EC 2.3.1.31). Catalysed by homoserine O-acetyltransferase/O-succinyltransferase: N7U68_17455; homoserine O-succinyltransferase/O-acetyltransferase: metA.
- O-Acetyl-L-homoserine => L-Homocysteine. O-Acetyl-L-homoserine + Hydrogen sulfide <=> L-Homocysteine + Acetate (R01287, EC 2.5.1.49). Catalysed by O-acetylhomoserine (thiol)-lyase: N7U68_05760.
- O-Acetyl-L-homoserine => L-Homocysteine. O-Acetyl-L-homoserine + Thiosulfate + Thioredoxin + H+ <=> L-Homocysteine + Sulfite + Thioredoxin disulfide + Acetate (R02026). Catalysed by cystathionine gamma-synthase: N7U68_10540; O-acetylhomoserine (thiol)-lyase: N7U68_05760.
- O-Acetyl-L-homoserine => L-Cystathionine. O-Acetyl-L-homoserine + L-Cysteine <=> L-Cystathionine + Acetate (R03217, EC 2.5.1.48). Catalysed by cystathionine gamma-synthase: N7U68_10540.
- O-Succinyl-L-homoserine => 2-Oxobutanoate. O-Succinyl-L-homoserine + H2O <=> 2-Oxobutanoate + Succinate + Ammonia (R00999, EC 2.5.1.48). Catalysed by cystathionine gamma-synthase: N7U68_10540.
- 2-Oxobutanoate <=> (S)-2-Aminobutanoate. (S)-2-Aminobutanoate + 2-Oxoglutarate <=> 2-Oxobutanoate + L-Glutamate (R10991, EC 2.6.1.42). Catalysed by branched-chain amino acid aminotransferase: N7U68_06725, N7U68_09885, N7U68_11035.
- (S)-2-Aminobutanoate => gamma-L-Glutamyl-L-2-aminobutyrate. ATP + L-Glutamate + (S)-2-Aminobutanoate <=> ADP + Orthophosphate + gamma-L-Glutamyl-L-2-aminobutyrate (R10993, EC 6.3.2.2). Catalysed by glutamate---cysteine ligase: N7U68_14190.
- gamma-L-Glutamyl-L-2-aminobutyrate => Ophthalmate. ATP + gamma-L-Glutamyl-L-2-aminobutyrate + Glycine <=> ADP + Orthophosphate + Ophthalmate (R10994, EC 6.3.2.3). Catalysed by glutathione synthase: gshB (N7U68_10590).
- 2-Oxobutanoate <=> (S)-2-Aminobutanoate. L-Alanine + 2-Oxobutanoate <=> Pyruvate + (S)-2-Aminobutanoate (R10992, EC 2.6.1.44). Catalysed by alanine-glyoxylate transaminase / (R)-3-amino-2-methylpropionate-pyruvate transaminase: N7U68_15825.
- O-Succinyl-L-homoserine => L-Homocysteine. O-Succinyl-L-homoserine + Hydrogen sulfide <=> L-Homocysteine + Succinate (R01288, EC 2.5.1.48, 2.5.1.-). Catalysed by cystathionine gamma-synthase: N7U68_10540; O-succinylhomoserine sulfhydrylase: metZ (N7U68_11990).
- L-Cysteine <=> Pyruvate. L-Cysteine + H2O <=> Hydrogen sulfide + Pyruvate + Ammonia (R00782, EC 4.4.1.13). Catalysed by cysteine-S-conjugate beta-lyase: N7U68_07685.
- 3-Sulfino-L-alanine => 3-Sulfinylpyruvate. 3-Sulfino-L-alanine + 2-Oxoglutarate <=> 3-Sulfinylpyruvate + L-Glutamate (R02619, EC 2.6.1.1). Catalysed by aspartate aminotransferase: N7U68_08225, N7U68_17030, N7U68_17770; aspartate aminotransferase: N7U68_09610.
- Mercaptopyruvate => Pyruvate. Mercaptopyruvate + Thioredoxin <=> Hydrogen sulfide + Pyruvate + Thioredoxin disulfide (R03105, EC 2.8.1.2). Catalysed by thiosulfate/3-mercaptopyruvate sulfurtransferase: sseA (N7U68_09605).
- L-Cysteine <=> Mercaptopyruvate. L-Cysteine + 2-Oxoglutarate <=> Mercaptopyruvate + Glutamate (R00896, EC 2.6.1.1). Catalysed by aspartate aminotransferase: N7U68_08225, N7U68_17030, N7U68_17770; aspartate aminotransferase: N7U68_09610.
- L-Cysteate <=> 3-Sulfopyruvate. L-Cysteate + 2-Oxoglutarate <=> 3-Sulfopyruvate + L-Glutamate (R02433, EC 2.6.1.1). Catalysed by aspartate aminotransferase: N7U68_08225, N7U68_17030, N7U68_17770; aspartate aminotransferase: N7U68_09610.
- L-Cysteate => HSO3- + Pyruvate. L-Cysteate + H2O <=> Pyruvate + HSO3- + Ammonia (R07634, EC 4.4.1.25). Catalysed by L-cysteate sulfo-lyase: N7U68_06840.
- L-Cystine => Thiocysteine. L-Cystine + H2O <=> Pyruvate + Ammonia + Thiocysteine (R02408, EC 4.4.1.13). Catalysed by cysteine-S-conjugate beta-lyase: N7U68_07685.
- L-Serine => Dehydroalanine. L-Serine <=> Dehydroalanine + H2O (R00590, EC 4.3.1.17). Catalysed by L-serine dehydratase: N7U68_01880.
- O-Phospho-L-serine <=> 3-Phosphonooxypyruvate. O-Phospho-L-serine + 2-Oxoglutarate <=> 3-Phosphonooxypyruvate + L-Glutamate (R04173, EC 2.6.1.52). Catalysed by phosphoserine aminotransferase: N7U68_13865.
- 3-Phosphonooxypyruvate <=> 3-Phospho-D-glycerate. 3-Phospho-D-glycerate + NAD+ <=> 3-Phosphonooxypyruvate + NADH + H+ (R01513, EC 1.1.1.95). Catalysed by D-3-phosphoglycerate dehydrogenase / 2-oxoglutarate reductase: serA (N7U68_13860), N7U68_17135.
- O-Phospho-L-serine => L-Cysteine. O-Phospho-L-serine + Hydrogen sulfide <=> L-Cysteine + Orthophosphate (R07274, EC 2.5.1.47). Catalysed by cysteine synthase: N7U68_11185, N7U68_13495, N7U68_19070.
- L-Methionine S-oxide => L-Methionine. L-Methionine + Thioredoxin disulfide + H2O <=> L-Methionine S-oxide + Thioredoxin (R02025, EC 1.8.4.14). Catalysed by L-methionine (R)-S-oxide reductase: N7U68_15335.
- (2R)-3-Sulfolactate <=> 3-Sulfopyruvate. (2R)-3-Sulfolactate + NADP+ <=> 3-Sulfopyruvate + NADPH + H+ (R07137, EC 1.1.1.338). Catalysed by (2R)-3-sulfolactate dehydrogenase (NADP+): N7U68_05250.
- D-Cysteate + H2O <=> Pyruvate + HSO3- + Ammonia (R13759). Catalysed by L-cysteate sulfo-lyase: N7U68_06840.

## Modules complete in this genome
- Cysteine biosynthesis, serine => cysteine (M00021)
- Methionine biosynthesis, aspartate => homoserine => methionine (M00017)
